Organism: Trinickia dinghuensis. Proteins placed by automatic annotation (unreviewed entries).

Member: phenylacetate--CoA ligase (EC 6.2.1.30). Genes: paaF (DWV00_27995, A0A3D8JQP1)
  2-phenylacetate + ATP + CoA = phenylacetyl-CoA + AMP + diphosphate [RHEA:20956]

Pathway: phenylacetate degradation (aromatic compound metabolism) in Trinickia dinghuensis.
